UMP biosynthesis via salvage pathway in Natronolimnobius baerhuensis

Class: Pyrimidine metabolism. Proteins placed by automatic annotation (unreviewed entries).

Sub-pathway: UMP from uracil
Step 1 of 1: uracil phosphoribosyltransferase (EC 2.4.2.9). Genes: upp (B2G88_14675, A0A202E6V0)
  UMP + diphosphate = 5-phospho-alpha-D-ribose 1-diphosphate + uracil [RHEA:13017]

Sub-pathway: UMP from uridine
Step 1 of 1: uridine/cytidine kinase (EC 2.7.1.48). Genes: B2G88_00125 (A0A202EAH7)
  uridine + ATP = UMP + ADP + H(+) [RHEA:16825]
  cytidine + ATP = CMP + ADP + H(+) [RHEA:24674]
